# Tcaf2
Organism: Mus musculus (translated from human by orthology)
Evidence: text mining, prediction, high-throughput screens or automatic expansion of pathway diagrams; not curated as such by hand
Identifier: Q921K8
Protein name: TRPM8 channel-associated factor 2

Text-mined or predicted regulation:
- Transcription factors without a cited paper, each regulates transcription of Tcaf2: Ctcf, Stat1 [HOCOMOCO, JASPAR, PAZAR, DoRothEA confidence C]; Foxp1 [PAZAR, DoRothEA confidence D]